Carbohydrate-active enzymes of one genome, by CAZy family (locus or protein name [GenBank protein]).
Glycoside Hydrolases (GH) in 21 proteins; GlycosylTransferases (GT) in 32 proteins; Carbohydrate Esterases (CE) in 2 proteins; Carbohydrate-Binding Modules (CBM) in 7 proteins

GH3
  QR49_09255 [AMT23759.1]
GH13
  QR49_12635 [AMT24341.1]
  QR49_12640 [AMT25691.1]
  QR49_12630 (fragment) [AMT24340.1]
  QR49_12670 [AMT25692.1]
GH23
  QR49_05305 [AMT23096.1]
  QR49_15610 [AMT25737.1]
GH23+CBM50+CBM50
  QR49_16300 [AMT24954.1]
GH24
  QR49_03550 [AMT22797.1]
GH31
  QR49_14120 [AMT24589.1]
GH73
  QR49_12390 (FlgJ) [AMT24300.1]
GH102
  QR49_16570 [AMT24998.1]
GH103
  QR49_04795 [AMT23019.1]
  QR49_10430 [AMT23961.1]
GHnc
  QR49_08910 [AMT23705.1]
  QR49_16980 [AMT25061.1]
  QR49_08170 [AMT23590.1]
GT2
  QR49_16415 [AMT24970.1]
  QR49_07690 (fragment) [AMT25620.1]
  QR49_08640 [AMT23662.1]
  QR49_11200 [AMT24090.1]
  QR49_02105 [AMT22542.1]
GT4
  QR49_00435 [AMT22253.1]
  QR49_11210 [AMT24092.1]
  QR49_15965 [AMT24899.1]
  QR49_11180 [AMT24086.1]
  QR49_00450 [AMT22256.1]
  QR49_15565 [AMT24830.1]
  QR49_15975 [AMT24901.1]
  QR49_15955 [AMT24897.1]
  QR49_18865 [AMT25392.1]
  QR49_11195 [AMT24089.1]
  QR49_18580 [AMT25343.1]
  QR49_15960 [AMT24898.1]
  QR49_07710 (TviE) [AMT23516.1]
GT9
  QR49_11165 [AMT24083.1]
  QR49_00475 [AMT22261.1]
GT19
  QR49_12130 [AMT24255.1]
GT28
  QR49_15275 [AMT24785.1]
GT30
  QR49_00480 [AMT22262.1]
GT51
  QR49_04650 [AMT22993.1]
  QR49_01640 [AMT22460.1]
  QR49_13820 [AMT25712.1]
  QR49_18495 [AMT25329.1]
GT104
  QR49_08890 [AMT23701.1]
GT107+GT107
  QR49_07735 [AMT23521.1]
GT119
  QR49_15280 [AMT24786.1]
  QR49_01900 [AMT22505.1]
GT121
  QR49_06855 [AMT23364.1]
CE4+GH153
  QR49_08645 [AMT23663.1]
CE11
  QR49_15245 [AMT24779.1]
CBM48+GH13
  QR49_12655 [AMT24344.1]
  QR49_12650 [AMT24343.1]
  QR49_12645 [AMT24342.1]
CBM50
  QR49_14755 [AMT24694.1]
  QR49_18670 [AMT25359.1]
  QR49_10550 [AMT23982.1]

The entry described above is Bordetella pertussis I480.